A KEGG organism pathway
Organism: Fusarium pseudograminearum (Eukaryotes > Fungi > Ascomycetes > Sordariomycetes)
Genes are placed on KEGG's reference pathway by orthology. The organism may not use every step.

Genes:
  FPSE_10298: hypothetical protein [K08745; EC 6.2.1.-]
  FPSE_00122: hypothetical protein [K00654; EC 2.3.1.50]
  FPSE_10796: hypothetical protein [K00654; EC 2.3.1.50]
  FPSE_01551: hypothetical protein [K04708; EC 1.1.1.102]
  FPSE_09891: hypothetical protein [K04708; EC 1.1.1.102]
  FPSE_03024: hypothetical protein [K00720; EC 2.4.1.80]
  FPSE_02822: hypothetical protein [K08726; EC 3.3.2.10, 3.1.3.76]
  FPSE_09090: hypothetical protein [K08726; EC 3.3.2.10, 3.1.3.76]
  FPSE_00826: hypothetical protein [K04382; EC 3.1.3.16]
  FPSE_03577: hypothetical protein [K03456]
  FPSE_11543: hypothetical protein [K04354]
  FPSE_12244: hypothetical protein [K11584]
  FPSE_06678: hypothetical protein [K01481; EC 3.5.3.15]
  FPSE_07720: hypothetical protein [K01372; EC 3.4.22.40]

The pathway described above: Cornified envelope formation - Fusarium pseudograminearum
KEGG pathway fpu04382
Class: Organismal Systems > Development and regeneration
